Gut microbiome atlas model msp_0550: Alanine, aspartate and glutamate metabolism
Organism: unclassified Lachnospiraceae (metagenomic species pangenome msp_0550)
20 reactions.
The model file names no subsystems; reactions are grouped by the subsystem or pathway that their identifiers have in BiGG, VMH, KEGG or MetaCyc, so a group may be only a fragment of its pathway.

1. 2-Oxoglutaramate amidohydrolase, EC 3.5.1.3
   H2O + 2-Oxoglutaramate -> NH3 + 2-Oxoglutarate  (cytosol)

2. L-Glutamate:NADP+ oxidoreductase (transaminating), EC 1.4.1.13
   NADPH + 2-Oxoglutarate + L-Glutamine + H+ -> NADP + 2 L-Glutamate  (cytosol)

3. L-Glutamate:ammonia ligase (ADP-forming), EC 6.3.1.2
   ATP + NH3 + L-Glutamate -> ADP + Phosphate + L-Glutamine + H+  (cytosol)

4. L-Glutamine amidohydrolase, EC 3.5.1.2, 3.5.1.38, 6.3.5.5
   H2O + L-Glutamine -> NH3 + L-Glutamate  (cytosol)

5. L-Glutamate 1-carboxy-lyase, EC 4.1.1.15, 4.1.1.19
   L-Glutamate + H+ -> CO2 + GABA  (cytosol)

6. 4-Aminobutanoate:2-oxoglutarate aminotransferase, EC 2.6.1.19
   2-Oxoglutarate + GABA <-> L-Glutamate + 4-Oxobutanoate  (cytosol)

7. L-Aspartate:2-oxoglutarate aminotransferase, EC 2.6.1.1
   2-Oxoglutarate + L-Aspartate <-> L-Glutamate + Oxaloacetate  (cytosol)

8. L-1-Pyrroline-5-carboxylate:NAD+ oxidoreductase, EC 1.5.1.12
   NADH + L-Glutamate + H+ -> 2 H2O + NAD + 1-Pyrroline-5-carboxylate  (cytosol)

9. L-1-Pyrroline-5-carboxylate:NAD+ oxidoreductase, EC 1.5.1.12
   NADPH + L-Glutamate + H+ -> 2 H2O + NADP + 1-Pyrroline-5-carboxylate  (cytosol)

10. L-aspartate:L-glutamine amido-ligase (AMP-forming), EC 6.3.5.4
   H2O + ATP + L-Aspartate + L-Glutamine -> PPi + AMP + L-Glutamate + L-Asparagine  (cytosol)

11. L-Asparagine amidohydrolase, EC 3.5.1.1, 3.5.1.38
   H2O + L-Asparagine -> NH3 + L-Aspartate  (cytosol)

12. L-Aspartic acid:oxygen oxidoreductase (deaminating), EC 1.4.3.2, 1.4.3.16
   H2O + O2 + L-Aspartate -> NH3 + H2O2 + Oxaloacetate  (cytosol)

13. L-Aspartate:ammonia ligase (AMP-forming), EC 6.3.1.1
   ATP + NH3 + L-Aspartate -> PPi + AMP + L-Asparagine  (cytosol)

14. Acetyl-CoA:L-aspartate N-acetyltransferase, EC 2.3.1.17
   Acetyl-CoA + L-Aspartate -> CoA + H+ + N-Acetyl-L-aspartate  (cytosol)

15. L-Aspartate ammonia-lyase, EC 3.5.1.38, 4.3.1.1
   L-Aspartate -> NH3 + Fumarate  (cytosol)

16. L-Citrulline:L-aspartate ligase (AMP-forming), EC 6.3.4.5
   ATP + L-Aspartate + Citrulline <-> PPi + AMP + L-Argininosuccinate  (cytosol)

17. N-(L-Argininosuccinate) arginie-lyase, EC 4.3.2.1
   L-Argininosuccinate -> L-Arginine + Fumarate  (cytosol)

18. L-Glutamine:D-fructose-6-phosphate aminotransferase (hexose, EC 2.6.1.16
   L-Glutamine + D-fructose-6-phosphate -> L-Glutamate + D-Glucosamine phosphate  (cytosol)

19. L-Glutamate:NADP+ oxidoreductase (deaminating), EC 1.4.1.3, 1.4.1.4
   NADPH + NH3 + 2-Oxoglutarate + H+ -> H2O + NADP + L-Glutamate  (cytosol)

20. 2-Oxosuccinamate amidohydrolase, EC 3.5.1.3
   H2O + 2-Oxosuccinamate -> NH3 + Oxaloacetate  (cytosol)